Pathway: Arginine and proline metabolism - Neisseria bacilliformis
KEGG pathway nbc00330
Organism: Neisseria bacilliformis (Prokaryotes > Bacteria > Betaproteobacteria > Neisseria)
Genes are placed on KEGG's reference pathway by orthology. The organism may not use every step.
Class: Metabolism > Amino acid metabolism

## Proline biosynthesis, glutamate => proline (module M00015, complete in this genome)
(1) L-Glutamate => L-Glutamyl 5-phosphate. ATP + L-Glutamate <=> ADP + L-Glutamyl 5-phosphate (R00239, EC 2.7.2.11). Catalysed by glutamate 5-kinase: H3L91_08455.
(2) L-Glutamyl 5-phosphate => L-Glutamate 5-semialdehyde. L-Glutamate 5-semialdehyde + Orthophosphate + NADP+ <=> L-Glutamyl 5-phosphate + NADPH + H+ (R03313, EC 1.2.1.41). Catalysed by glutamate-5-semialdehyde dehydrogenase: H3L91_08450.
(3) L-Glutamate 5-semialdehyde <=> (S)-1-Pyrroline-5-carboxylate. L-Glutamate 5-semialdehyde <=> (S)-1-Pyrroline-5-carboxylate + H2O (R03314). Non-enzymatic.
(4) (S)-1-Pyrroline-5-carboxylate <=> L-Proline. L-Proline + NADP+ <=> (S)-1-Pyrroline-5-carboxylate + NADPH + H+ (R01251, EC 1.5.1.2). Catalysed by pyrroline-5-carboxylate reductase: H3L91_01400.

## Proline degradation, proline => glutamate (module M00970, complete in this genome)
(1) L-Proline => (S)-1-Pyrroline-5-carboxylate. L-Proline + Quinone <=> (S)-1-Pyrroline-5-carboxylate + Hydroquinone (R01253, EC 1.5.5.2). Catalysed by RHH-type transcriptional regulator, proline utilization regulon repressor / proline dehydrogenase / delta 1-pyrroline-5-carboxylate dehydrogenase: putA (H3L91_07095).
(2) (S)-1-Pyrroline-5-carboxylate <=> L-Glutamate 5-semialdehyde. L-Glutamate 5-semialdehyde <=> (S)-1-Pyrroline-5-carboxylate + H2O (R03314). Non-enzymatic.
(3) L-Glutamate 5-semialdehyde => L-Glutamate. L-Glutamate 5-semialdehyde + NADP+ + H2O <=> L-Glutamate + NADPH + H+ (R13148, EC 1.2.1.88). Catalysed by RHH-type transcriptional regulator, proline utilization regulon repressor / proline dehydrogenase / delta 1-pyrroline-5-carboxylate dehydrogenase: putA.

## Polyamine biosynthesis, arginine => agmatine => putrescine => spermidine (module M00133, partly present)
(1) L-Arginine => Agmatine. Reaction R00566. No gene is listed for this step.
(2) Agmatine => Putrescine. Reaction R01157. No gene is listed for this step.
(3) New starting compound: S-Adenosyl-L-methionine => S-Adenosylmethioninamine. S-Adenosyl-L-methionine + H+ <=> S-Adenosylmethioninamine + CO2 (R00178, EC 4.1.1.50). Catalysed by S-adenosylmethionine decarboxylase: speD (H3L91_04135).
(4) S-Adenosylmethioninamine + Putrescine => Spermidine. S-Adenosylmethioninamine + Putrescine <=> 5'-Methylthioadenosine + Spermidine (R01920, EC 2.5.1.16). Catalysed by spermidine synthase: H3L91_05320, H3L91_05700.

## Further reactions
  N4-Acetylaminobutanal => 4-Acetamidobutanoate. N4-Acetylaminobutanal + NAD+ + H2O <=> 4-Acetamidobutanoate + NADH + H+ (R05050, EC 1.2.1.3). Catalysed by aldehyde dehydrogenase (NAD+): H3L91_05465.
  (S)-1-Pyrroline-5-carboxylate <=> L-Proline. L-Proline + NAD+ <=> (S)-1-Pyrroline-5-carboxylate + NADH + H+ (R01248, EC 1.5.1.2). Catalysed by pyrroline-5-carboxylate reductase: H3L91_01400.
  4-Aminobutyraldehyde => 4-Aminobutanoate. 4-Aminobutyraldehyde + NADP+ + H2O <=> 4-Aminobutanoate + NADPH + H+ (R01986, EC 1.2.1.3). Catalysed by aldehyde dehydrogenase (NAD+): H3L91_05465.
  4-Aminobutyraldehyde => 4-Aminobutanoate. 4-Aminobutyraldehyde + NAD+ + H2O <=> 4-Aminobutanoate + NADH + H+ (R02549, EC 1.2.1.3). Catalysed by aldehyde dehydrogenase (NAD+): H3L91_05465.
  L-Glutamate 5-semialdehyde => L-Glutamate. L-Glutamate 5-semialdehyde + NAD+ + H2O <=> L-Glutamate + NADH + H+ (R00245, EC 1.2.1.88). Catalysed by RHH-type transcriptional regulator, proline utilization regulon repressor / proline dehydrogenase / delta 1-pyrroline-5-carboxylate dehydrogenase: putA.
  (S)-1-Pyrroline-5-carboxylate => L-Glutamate. (S)-1-Pyrroline-5-carboxylate + NAD+ + 2 H2O <=> L-Glutamate + NADH + H+ (R00707, EC 1.2.1.88). Catalysed by RHH-type transcriptional regulator, proline utilization regulon repressor / proline dehydrogenase / delta 1-pyrroline-5-carboxylate dehydrogenase: putA.
  L-1-Pyrroline-3-hydroxy-5-carboxylate => Hydroxyproline. Hydroxyproline + NAD+ <=> L-1-Pyrroline-3-hydroxy-5-carboxylate + NADH + H+ (R03291, EC 1.5.1.2). Catalysed by pyrroline-5-carboxylate reductase: H3L91_01400.
  L-1-Pyrroline-3-hydroxy-5-carboxylate => Hydroxyproline. Hydroxyproline + NADP+ <=> L-1-Pyrroline-3-hydroxy-5-carboxylate + NADPH + H+ (R03293, EC 1.5.1.2). Catalysed by pyrroline-5-carboxylate reductase: H3L91_01400.
  L-4-Hydroxyglutamate semialdehyde => L-erythro-4-Hydroxyglutamate. L-erythro-4-Hydroxyglutamate + NADH + H+ <=> L-4-Hydroxyglutamate semialdehyde + NAD+ + H2O (R05051, EC 1.2.1.88). Catalysed by RHH-type transcriptional regulator, proline utilization regulon repressor / proline dehydrogenase / delta 1-pyrroline-5-carboxylate dehydrogenase: putA.
  L-erythro-4-Hydroxyglutamate => (4R)-4-Hydroxy-2-oxoglutarate. L-erythro-4-Hydroxyglutamate + 2-Oxoglutarate <=> (4R)-4-Hydroxy-2-oxoglutarate + L-Glutamate (R05052, EC 2.6.1.1). Catalysed by aspartate aminotransferase: H3L91_08440.
  L-1-Pyrroline-3-hydroxy-5-carboxylate => L-erythro-4-Hydroxyglutamate. L-1-Pyrroline-3-hydroxy-5-carboxylate + NAD+ + 2 H2O <=> L-erythro-4-Hydroxyglutamate + NADH + H+ (R04444, EC 1.2.1.88). Catalysed by RHH-type transcriptional regulator, proline utilization regulon repressor / proline dehydrogenase / delta 1-pyrroline-5-carboxylate dehydrogenase: putA.
  L-1-Pyrroline-3-hydroxy-5-carboxylate => L-erythro-4-Hydroxyglutamate. L-1-Pyrroline-3-hydroxy-5-carboxylate + NADP+ + 2 H2O <=> L-erythro-4-Hydroxyglutamate + NADPH + H+ (R04445, EC 1.2.1.88). Catalysed by RHH-type transcriptional regulator, proline utilization regulon repressor / proline dehydrogenase / delta 1-pyrroline-5-carboxylate dehydrogenase: putA.
  Peptide => L-Proline. Peptide + H2O <=> L-Proline + Peptide (R00135, EC 3.4.11.5). Catalysed by proline iminopeptidase: pip (H3L91_07205).

## Modules complete in this genome
  Proline biosynthesis, glutamate => proline (M00015)
  Proline degradation, proline => glutamate (M00970)
